Pyruvate fermentation to lactate in Acetilactobacillus jinshanensis

Class: Fermentation. Proteins placed by automatic annotation (unreviewed entries).

Sub-pathway: (S)-lactate from pyruvate
Step 1 of 1: L-lactate dehydrogenase (EC 1.1.1.27). Genes: ldh (ELX58_04950, A0A4P6ZLM9)
  (S)-lactate + NAD(+) = pyruvate + NADH + H(+) [RHEA:23444]
